Photosystem I in Chloroherpeton thalassium ATCC 35110

Genome GCF_000020525.1 (Chlorobiota); 3 of 17 orthologous groups present.

- PsaB, Photosystem I reaction center subunit A2, PsaB (COG5702): CTHA_RS07385 (WP_012499960.1, 751 aa)
- Ycf3, Photosystem I assembly protein Ycf3, contains TPR repeats (COG5713): CTHA_RS04545 (WP_169304709.1, 187 aa), CTHA_RS13490 (WP_012501122.1, 242 aa)
- Ycf37, Photosystem I assembly protein Ycf37, contains TPR repeats (COG5714): CTHA_RS01910 (WP_169304693.1, 353 aa), CTHA_RS13370 (WP_012501099.1, 365 aa)
Not found in this genome: PsaA (COG5701), PsaC (COG5703), PsaD (COG5704), PsaE (COG5705), PsaF (COG5706), PsaI (COG5707), PsaJ (COG5708), PsaK (COG5709), PsaL (COG5710), PsaM (COG5711), Ycf4 (COG5712), Ycf33 (COG5715), LHCA5 (COG5743), PsaX (COG5745)
